One subsystem of AGORA2 Bacteroides uniformis ERR1022412, a genome-scale metabolic model of Bacteroides uniformis ERR1022412, version 2.01: 9 reactions and 7 genes.

1. anthranilate synthase, EC 4.1.3.27
   chorismate + L-glutamine -> anthranilate + L-glutamate + proton + Pyruvate  (cytosol)
   Genes: ERR1022412.contigs.RAST.CDS.291 and ERR1022412.contigs.RAST.CDS.290

2. anthranilate phosphoribosyltransferase, EC 2.4.2.18
   anthranilate + 5-Phospho-alpha-D-ribose 1-diphosphate -> Diphosphate + N-(5-Phospho-D-ribosyl)anthranilate  (cytosol)
   Genes: ERR1022412.contigs.RAST.CDS.289

3. phosphoribosylanthranilate isomerase, EC 5.3.1.24
   N-(5-Phospho-D-ribosyl)anthranilate <-> 1-(2-Carboxyphenylamino)-1-deoxy-D-ribulose 5-phosphate  (cytosol)
   Genes: ERR1022412.contigs.RAST.CDS.287

4. indole-3-glycerol-phosphate synthase, EC 4.1.1.48
   1-(2-Carboxyphenylamino)-1-deoxy-D-ribulose 5-phosphate + proton -> C-(3-Indolyl)-glycerol 3-phosphate + Carbon dioxide + Water  (cytosol)
   Genes: ERR1022412.contigs.RAST.CDS.288

5. tryptophan synthase (indoleglycerol phosphate), EC 4.2.1.20
   C-(3-Indolyl)-glycerol 3-phosphate + L-serine -> Glyceraldehyde 3-phosphate + Water + L-tryptophan  (cytosol)
   Genes: ERR1022412.contigs.RAST.CDS.292 and ERR1022412.contigs.RAST.CDS.286

6. (1S,2R)-1-C-(indol-3-yl)glycerol 3-phosphate, EC 4.2.1.20
   C-(3-Indolyl)-glycerol 3-phosphate <-> Glyceraldehyde 3-phosphate + Indole  (cytosol)
   Genes: ERR1022412.contigs.RAST.CDS.286 and ERR1022412.contigs.RAST.CDS.292

7. Tryptophanase (L-tryptophan), EC 4.1.99.1
   Water + L-tryptophan <-> Indole + Ammonium + Pyruvate  (cytosol)

8. tryptophan synthase (indole), EC 4.2.1.122, 4.2.1.20
   Indole + L-serine -> Water + L-tryptophan  (cytosol)
   Genes: ERR1022412.contigs.RAST.CDS.292 and ERR1022412.contigs.RAST.CDS.286

9. anthranilate synthase 2, EC 4.1.3.27
   chorismate + Ammonium -> anthranilate + Water + proton + Pyruvate  (cytosol)
   Genes: ERR1022412.contigs.RAST.CDS.291 and ERR1022412.contigs.RAST.CDS.290

Genes: ERR1022412.contigs.RAST.CDS.289, ERR1022412.contigs.RAST.CDS.291, ERR1022412.contigs.RAST.CDS.290, ERR1022412.contigs.RAST.CDS.288, ERR1022412.contigs.RAST.CDS.287, ERR1022412.contigs.RAST.CDS.292, ERR1022412.contigs.RAST.CDS.286

Subsystem: Tryptophan metabolism